Biosynthesis of various siderophores - Vibrio tubiashii
KEGG pathway vtu00975
Organism: Vibrio tubiashii (Prokaryotes > Bacteria > other Gammaproteobacteria > Vibrio)
Projected from a reference pathway through KEGG orthologs, so not all of it need apply to this organism.
Only part of this genome's gene assignments is listed here.
Class: Metabolism > Biosynthesis of other secondary metabolites

[Reactions]
N6-Hydroxy-L-lysine => N6-Acetyl-N6-hydroxy-L-lysine. Acetyl-CoA + N6-Hydroxy-L-lysine <=> CoA + N6-Acetyl-N6-hydroxy-L-lysine (R03168, EC 2.3.1.102). Catalysed by acetyl CoA:N6-hydroxylysine acetyl transferase: IX91_18740.
Links L-Aspartate 4-semialdehyde and L-2,4-Diaminobutanoate. L-Glutamate + L-Aspartate 4-semialdehyde <=> 2-Oxoglutarate + L-2,4-Diaminobutanoate (R06977, EC 2.6.1.76). Catalysed by diaminobutyrate-2-oxoglutarate transaminase: IX91_08425, IX91_15715.

[Other genes on the map]
IX91_18745: ornithine monooxygenase [K10531; EC 1.14.13.195, 1.14.13.196]
